KEGG_TRANSCRIPTION_INITIATION_FACTOR_TFIIE_SUBUNIT_ALPHA
Populus trichocarpa, PlantGSEA

transcription initiation factor TFIIE subunit alpha

Genes (2):
Potri.010G102000 Potri.015G051000
